Cell cycle organisation > mitosis and meiosis > meiotic recombination > meiotic initiation > regulatory protein (DYAD/SWI1)
Lotus japonicus, MapMan bin assignment (PLAZA 5.0)

Identifier: 13.3.5.1.2
Parent bin: Cell cycle organisation > mitosis and meiosis > meiotic recombination > meiotic initiation

Genes assigned to this bin (2):
- Lj1g0009099
- Lj3g0010591
